7,8-dihydroneopterin triphosphate biosynthesis in Pilimelia terevasa

Class: Cofactor biosynthesis. Proteins placed by automatic annotation (unreviewed entries).

Sub-pathway: 7,8-dihydroneopterin triphosphate from GTP
Step 1 of 1: GTP cyclohydrolase I (EC 3.5.4.16). Genes: GCM10010124_00530 (A0A8J3BL55)
  GTP + H2O = 7,8-dihydroneopterin 3'-triphosphate + formate + H(+) [RHEA:17473]
